Organism: Streptomyces bungoensis. Proteins placed by automatic annotation (unreviewed entries).

Member: glutathione gamma-glutamate hydrolase (EC 3.4.19.13); gamma-glutamyltransferase (EC 2.3.2.2). Genes: AQJ66_03380 (A0A101TCT3)
  an S-substituted glutathione + H2O = an S-substituted L-cysteinylglycine + L-glutamate [RHEA:59468]
  an N-terminal (5-L-glutamyl)-[peptide] + an alpha-amino acid = 5-L-glutamyl amino acid + an N-terminal L-alpha-aminoacyl-[peptide] [RHEA:23904]
  glutathione + H2O = L-cysteinylglycine + L-glutamate [RHEA:28807]

Pathway: glutathione metabolism (sulfur metabolism) in Streptomyces bungoensis.
